One subsystem of EMBL GEMs Desulfovibrio inopinatus DSM 10711, a genome-scale metabolic model of Desulfovibrio inopinatus DSM 10711: 6 reactions and 1 gene.
The model file names no subsystems; reactions are grouped by the subsystem or pathway that their identifiers have in BiGG, VMH, KEGG or MetaCyc, so a group may be only a fragment of its pathway.

reaction | equation | compartment | EC | gene rule | PMID
3  nucleotidase  3  AMP | H2O + 3'-AMP => Adenosine + Phosphate | cytosol | 3.1.3.6 | WP_027183533.1 | -
3  nucleotidase  3  UMP | H2O + 3'-UMP => Phosphate + Uridine | cytosol | 3.1.3.6 | WP_027183533.1 | -
3  nucleotidase  3  cMP | H2O + 3'-cmp => Cytidine + Phosphate | cytosol | 3.1.3.6 | WP_027183533.1 | -
3  nucleotidase  guanosine 3  phosphate | H2O + 3'-GMP => Guanosine + Phosphate | cytosol | 3.1.3.6 | WP_027183533.1 | -
Deoxycytidine kinase | ATP + Deoxycytidine => ADP + DCMP + H+ | cytosol | 2.7.1.145, 2.7.1.213, 2.7.1.74 | - | -
Uricase | 2 H2O + O2 + Urate => Allantoin + CO2 + Hydrogen peroxide | cytosol | 1.7.3.3 | - | -

Subsystem: Nucleotides and nucleic acids